Transport, periplasmatic in Alistipes ihumii AP11
Subsystem of AGORA2 Alistipes ihumii AP11, a genome-scale metabolic model of Alistipes ihumii AP11, version 2.01. It holds 146 reactions.

1. meso-2,6-Diaminoheptanedioate diffusion extracellular to periplasm
   meso-2,6-Diaminoheptanedioate [extracellular space] <=> meso-2,6-Diaminoheptanedioate [periplasm]

2. M-diaminopimelic acid ABC transport, periplasmatic
   meso-2,6-Diaminoheptanedioate [periplasm] + ATP [cytosol] + H2O [cytosol] => meso-2,6-Diaminoheptanedioate [cytosol] + ADP [cytosol] + H+ [cytosol] + phosphate [cytosol]

3. acetate diffusion extracellular to periplasm
   Acetate [extracellular space] <=> Acetate [periplasm]

4. acetate transporter, periplasmatic
   Acetate [periplasm] <=> Acetate [cytosol]

5. Adenosylcobalamin diffusion extracellular to periplasm
   Adenosylcobalamin [extracellular space] <=> Adenosylcobalamin [periplasm]

6. Adenosylcobalamin transport via ABC system, periplasmatic
   Adenosylcobalamin [periplasm] + ATP [cytosol] + H2O [cytosol] => Adenosylcobalamin [cytosol] + ADP [cytosol] + H+ [cytosol] + phosphate [cytosol]

7. L-alanine diffusion extracellular to periplasm
   L-alanine [extracellular space] <=> L-alanine [periplasm]

8. L-Alanine Reversible Transport via Proton Symport, periplasmatic
   L-alanine [periplasm] + H+ [periplasm] <=> L-alanine [cytosol] + H+ [cytosol]

9. L-arginine diffusion extracellular to periplasm
   L-arginine [extracellular space] <=> L-arginine [periplasm]

10. L arginine transport in via proton symport, periplasmatic
   L-arginine [periplasm] + H+ [periplasm] => L-arginine [cytosol] + H+ [cytosol]

11. Brivudine diffusion extracellular to periplasm
   Brivudine [extracellular space] <=> Brivudine [periplasm]

12. Brivudine transport in via proton symport, periplasmatic
   Brivudine [periplasm] + H+ [periplasm] => Brivudine [cytosol] + H+ [cytosol]

13. (E)-5-(2-Bromovinyl)Uracil export, periplasmatic
   (E)-5-(2-Bromovinyl)Uracil [cytosol] => (E)-5-(2-Bromovinyl)Uracil [periplasm]

14. (E)-5-(2-Bromovinyl)Uracil diffusion extracellular to periplasm
   (E)-5-(2-Bromovinyl)Uracil [extracellular space] <=> (E)-5-(2-Bromovinyl)Uracil [periplasm]

15. chenodeoxycholate diffusion extracellular to periplasm
   chenodeoxycholate [extracellular space] <=> chenodeoxycholate [periplasm]

16. calcium(2+) diffusion extracellular to periplasm, EC 3.6.3.8
   calcium(2+) [extracellular space] <=> calcium(2+) [periplasm]

17. citrate-ca2[c]:H+ symporter, periplasmatic
   calcium(2+) [periplasm] + Citrate [periplasm] + H+ [periplasm] <=> calcium(2+) [cytosol] + Citrate [cytosol] + H+ [cytosol]

18. Cob(I)alamin diffusion extracellular to periplasm
   Cob(I)alamin [extracellular space] <=> Cob(I)alamin [periplasm]

19. Cob(1)alamin transport via ABC system, periplasmatic, EC 3.6.3.33
   ATP [cytosol] + Cob(I)alamin [periplasm] + H2O [cytosol] => ADP [cytosol] + Cob(I)alamin [cytosol] + H+ [cytosol] + phosphate [cytosol]

20. Cob(II)alamin diffusion extracellular to periplasm
   Cob(II)alamin [extracellular space] <=> Cob(II)alamin [periplasm]

21. Cob(II)alamin transport via ABC system, periplasmatic
   ATP [cytosol] + Cob(II)alamin [periplasm] + H2O [cytosol] => ADP [cytosol] + Cob(II)alamin [cytosol] + H+ [cytosol] + phosphate [cytosol]

22. cadmium transport out via ABC system, periplasmatic
   ATP [cytosol] + Cadmium [cytosol] + H2O [cytosol] => ADP [cytosol] + Cadmium [periplasm] + H+ [cytosol] + phosphate [cytosol]

23. cadmium transport out via antiport, reversible, periplasmatic
   Cadmium [cytosol] + H+ [periplasm] + potassium [periplasm] <=> Cadmium [periplasm] + H+ [cytosol] + potassium [cytosol]

24. Cadmium diffusion extracellular to periplasm
   Cadmium [extracellular space] <=> Cadmium [periplasm]

25. potassium transport via uniport reversible (facilitated diffusion), periplasmatic
   potassium [periplasm] <=> potassium [cytosol]

26. potassium proton antiporter irreversible, periplasmatic
   H+ [periplasm] + potassium [cytosol] => H+ [cytosol] + potassium [periplasm]

27. potassium diffusion extracellular to periplasm
   potassium [extracellular space] <=> potassium [periplasm]

28. ZN2t4, periplasmatic
   H+ [periplasm] + potassium [periplasm] + Zinc [cytosol] <=> H+ [cytosol] + potassium [cytosol] + Zinc [periplasm]

29. Zinc diffusion extracellular to periplasm
   Zinc [extracellular space] <=> Zinc [periplasm]

30. zinc transport via ABC system, periplasmatic, EC 3.6.3.5
   ATP [cytosol] + H2O [cytosol] + Zinc [periplasm] => ADP [cytosol] + H+ [cytosol] + phosphate [cytosol] + Zinc [cytosol]

31. Cholate diffusion extracellular to periplasm
   Cholate [extracellular space] <=> Cholate [periplasm]

32. Citrate diffusion extracellular to periplasm
   Citrate [extracellular space] <=> Citrate [periplasm]

33. Chloride diffusion extracellular to periplasm
   Chloride [extracellular space] <=> Chloride [periplasm]

34. Major Facilitator(MFS) TCDB:2.A.1.14.6, periplasmatic
   Chloride [periplasm] <=> Chloride [cytosol]

35. carbon dioxide diffusion extracellular to periplasm
   CO2 [extracellular space] <=> CO2 [periplasm]

36. CO2 Transporter via Diffusion, periplasmatic
   CO2 [periplasm] <=> CO2 [cytosol]

37. Co2+ diffusion extracellular to periplasm
   Co2+ [extracellular space] <=> Co2+ [periplasm]

38. cobalt transport in/out via permease (no H+), periplasmatic
   Co2+ [cytosol] <=> Co2+ [periplasm]

39. chromate transport out via proton antiport, periplasmatic
   chromate [cytosol] + H+ [periplasm] <=> chromate [periplasm] + H+ [cytosol]

40. chromate diffusion extracellular to periplasm
   chromate [extracellular space] <=> chromate [periplasm]

41. Cu2+ diffusion extracellular to periplasm
   Cu2+ [extracellular space] <=> Cu2+ [periplasm]

42. Copper transport via ABC system, periplasmatic
   ATP [cytosol] + Cu2+ [periplasm] + H2O [cytosol] => ADP [cytosol] + Cu2+ [cytosol] + H+ [cytosol] + phosphate [cytosol]

43. Copper export via ATPase, periplasmatic
   ATP [cytosol] + Cu2+ [cytosol] + H2O [cytosol] => ADP [cytosol] + Cu2+ [periplasm] + H+ [cytosol] + phosphate [cytosol]

44. Dextrin diffusion extracellular to periplasm
   Dextrin [extracellular space] <=> Dextrin [periplasm]

45. Dextrin uptake via ABC transporter, periplasmatic
   ATP [cytosol] + Dextrin [periplasm] + H2O [cytosol] => ADP [cytosol] + Dextrin [cytosol] + H+ [cytosol] + phosphate [cytosol]

46. Gemcitabine diffusion extracellular to periplasm
   Gemcitabine [extracellular space] <=> Gemcitabine [periplasm]

47. Gemcitabine (2,2-difluorodeoxycytidine) Purine nucleoside ABC transporter, periplasmatic
   ATP [cytosol] + Gemcitabine [periplasm] + H2O [cytosol] => ADP [cytosol] + Gemcitabine [cytosol] + H+ [cytosol] + phosphate [cytosol]

48. 2,2-Difluorodeoxyuridine export, periplasmatic
   2,2-Difluorodeoxyuridine [cytosol] => 2,2-Difluorodeoxyuridine [periplasm]

49. 2,2-Difluorodeoxyuridine diffusion extracellular to periplasm
   2,2-Difluorodeoxyuridine [extracellular space] <=> 2,2-Difluorodeoxyuridine [periplasm]

50. glycochenodeoxycholate diffusion extracellular to periplasm
   glycochenodeoxycholate [extracellular space] <=> glycochenodeoxycholate [periplasm]

51. Fe2+ diffusion extracellular to periplasm
   Fe2+ [extracellular space] <=> Fe2+ [periplasm]

52. iron (II) transport via ABC system, periplasmatic
   ATP [cytosol] + Fe2+ [periplasm] + H2O [cytosol] => ADP [cytosol] + Fe2+ [cytosol] + H+ [cytosol] + phosphate [cytosol]

53. Fe3+ diffusion extracellular to periplasm
   Fe3+ [extracellular space] <=> Fe3+ [periplasm]

54. iron (III) transport via ABC system, periplasmatic, EC 3.6.3.30
   ATP [cytosol] + Fe3+ [periplasm] + H2O [cytosol] => ADP [cytosol] + Fe3+ [cytosol] + H+ [cytosol] + phosphate [cytosol]

55. Folate diffusion extracellular to periplasm
   Folate [extracellular space] <=> Folate [periplasm]

56. FOLt, periplasmatic
   Folate [periplasm] + H+ [periplasm] <=> Folate [cytosol] + H+ [cytosol]

57. Formate diffusion extracellular to periplasm
   Formate [extracellular space] <=> Formate [periplasm]

58. formate transport in via proton symport, periplasmatic
   Formate [periplasm] + H+ [periplasm] <=> Formate [cytosol] + H+ [cytosol]

59. D-Fructose diffusion extracellular to periplasm
   D-Fructose [extracellular space] <=> D-Fructose [periplasm]

60. Fumarate diffusion extracellular to periplasm
   Fumarate [extracellular space] <=> Fumarate [periplasm]

61. fumarate irreversible transport via symport, periplasmatic
   Fumarate [periplasm] + H+ [periplasm] => Fumarate [cytosol] + H+ [cytosol]

62. D-Galactose diffusion extracellular to periplasm
   D-Galactose [extracellular space] <=> D-Galactose [periplasm]

63. Galactose Transport (Uniport), periplasmatic
   D-Galactose [periplasm] <=> D-Galactose [cytosol]

64. D-Glucosamine diffusion extracellular to periplasm
   D-Glucosamine [extracellular space] <=> D-Glucosamine [periplasm]

65. D-glucosamine transport via PEP:Pyr PTS, periplasmatic
   D-Glucosamine [periplasm] + Phosphoenolpyruvate [cytosol] => D-Glucosamine 6-phosphate [cytosol] + Pyruvate [cytosol]

66. Glycocholate diffusion extracellular to periplasm
   glycocholate [extracellular space] <=> glycocholate [periplasm]

67. Glycerol diffusion extracellular to periplasm
   Glycerol [extracellular space] <=> Glycerol [periplasm]

68. Glycerol Transport via Channel, periplasmatic
   Glycerol [cytosol] <=> Glycerol [periplasm]

69. Glycine diffusion extracellular to periplasm
   Glycine [extracellular space] <=> Glycine [periplasm]

70. Oxidized glutathione diffusion extracellular to periplasm
   Oxidized glutathione [extracellular space] <=> Oxidized glutathione [periplasm]

71. oxidized glutathione irreversible uniport, periplasmatic
   Oxidized glutathione [periplasm] => Oxidized glutathione [cytosol]

72. Water diffusion extracellular to periplasm
   H2O [extracellular space] <=> H2O [periplasm]

73. H2O Transport via Diffusion, periplasmatic
   H2O [periplasm] <=> H2O [cytosol]

74. Mercury (Hg+2) ABC transporter, periplasmatic
   ATP [cytosol] + H2O [cytosol] + Hg2+ [cytosol] => ADP [cytosol] + H+ [cytosol] + Hg2+ [periplasm] + phosphate [cytosol]

75. Hg2+ diffusion extracellular to periplasm
   Hg2+ [extracellular space] <=> Hg2+ [periplasm]

76. proton diffusion extracellular to periplasm
   H+ [extracellular space] <=> H+ [periplasm]

77. Lactulose diffusion extracellular to periplasm
   Lactulose [extracellular space] <=> Lactulose [periplasm]

78. Lactulose transport via proton symport, periplasmatic
   H+ [periplasm] + Lactulose [periplasm] <=> H+ [cytosol] + Lactulose [cytosol]

79. L-leucine diffusion extracellular to periplasm
   L-leucine [extracellular space] <=> L-leucine [periplasm]

80. L-leucine reversible transport via proton symport, periplasmatic
   H+ [periplasm] + L-leucine [periplasm] <=> H+ [cytosol] + L-leucine [cytosol]

81. mannotriose (beta-1,4) diffusion extracellular to periplasm
   mannotriose (beta-1,4) [extracellular space] <=> mannotriose (beta-1,4) [periplasm]

82. mannotriose transport via ABC transporter, periplasmatic
   ATP [cytosol] + H2O [cytosol] + mannotriose (beta-1,4) [periplasm] => ADP [cytosol] + H+ [cytosol] + mannotriose (beta-1,4) [cytosol] + phosphate [cytosol]

83. D-Mannose diffusion extracellular to periplasm
   D-Mannose [extracellular space] <=> D-Mannose [periplasm]

84. mannose transport via ABC transporter, periplasmatic
   ATP [cytosol] + H2O [cytosol] + D-Mannose [periplasm] => ADP [cytosol] + H+ [cytosol] + D-Mannose [cytosol] + phosphate [cytosol]

85. L-methionine-R-sulfoxide diffusion extracellular to periplasm
   L-methionine-R-sulfoxide [extracellular space] <=> L-methionine-R-sulfoxide [periplasm]

86. L-methionine R-oxide transport via ABC system, periplasmatic
   ATP [cytosol] + H2O [cytosol] + L-methionine-R-sulfoxide [periplasm] => ADP [cytosol] + H+ [cytosol] + L-methionine-R-sulfoxide [cytosol] + phosphate [cytosol]

87. L-Methionine Sulfoxide diffusion extracellular to periplasm
   L-Methionine Sulfoxide [extracellular space] <=> L-Methionine Sulfoxide [periplasm]

88. L-methionine S-oxide transport via ABC system, periplasmatic
   ATP [cytosol] + H2O [cytosol] + L-Methionine Sulfoxide [periplasm] => ADP [cytosol] + H+ [cytosol] + L-Methionine Sulfoxide [cytosol] + phosphate [cytosol]

89. D-Methionine diffusion extracellular to periplasm
   D-Methionine [extracellular space] <=> D-Methionine [periplasm]

90. D-methionine transport via ABC system, periplasmatic
   ATP [cytosol] + H2O [cytosol] + D-Methionine [periplasm] => ADP [cytosol] + H+ [cytosol] + D-Methionine [cytosol] + phosphate [cytosol]

91. L-methionine diffusion extracellular to periplasm
   L-methionine [extracellular space] <=> L-methionine [periplasm]

92. L-methionine transport via ABC system, periplasmatic
   ATP [cytosol] + H2O [cytosol] + L-methionine [periplasm] => ADP [cytosol] + H+ [cytosol] + L-methionine [cytosol] + phosphate [cytosol]

93. magnesium diffusion extracellular to periplasm
   magnesium [extracellular space] <=> magnesium [periplasm]

94. magnesium transport via ABC system, periplasmatic
   ATP [cytosol] + H2O [cytosol] + magnesium [periplasm] => ADP [cytosol] + H+ [cytosol] + magnesium [cytosol] + phosphate [cytosol]

95. magnesium transport in/out via permease (no H+), periplasmatic
   magnesium [cytosol] <=> magnesium [periplasm]

96. Mn2+ diffusion extracellular to periplasm
   Mn2+ [extracellular space] <=> Mn2+ [periplasm]

97. manganese transport in via proton symport, periplasmatic
   H+ [periplasm] + Mn2+ [periplasm] => H+ [cytosol] + Mn2+ [cytosol]

98. Menaquinone 7 diffusion extracellular to periplasm
   Menaquinone 7 [extracellular space] <=> Menaquinone 7 [periplasm]

99. Menaquinone secretion (menaquinone 7), periplasmatic
   Menaquinone 7 [periplasm] => Menaquinone 7 [cytosol]

100. Sodium diffusion extracellular to periplasm
   Sodium [extracellular space] <=> Sodium [periplasm]

101. Sodium Proton Antiporter (H:Na Is 1:1), periplasmatic
   H+ [periplasm] + Sodium [cytosol] <=> H+ [cytosol] + Sodium [periplasm]

102. Transport of Ammonium ion, periplasmatic
   Ammonium [periplasm] <=> Ammonium [cytosol]

103. Ammonium diffusion extracellular to periplasm
   Ammonium [extracellular space] <=> Ammonium [periplasm]

104. O2 transport in via diffusion, periplasmatic
   O2 [periplasm] => O2 [cytosol]

105. O2 diffusion extracellular to periplasm
   O2 [extracellular space] <=> O2 [periplasm]

106. Lead diffusion extracellular to periplasm
   Lead [extracellular space] <=> Lead [periplasm]

107. Lead (Pb+2) ABC transporter, periplasmatic
   ATP [cytosol] + H2O [cytosol] + Lead [cytosol] => ADP [cytosol] + H+ [cytosol] + Lead [periplasm] + phosphate [cytosol]

108. Protoheme diffusion extracellular to periplasm
   Protoheme [extracellular space] <=> Protoheme [periplasm]

109. Heme transport via ABC system, periplasmatic
   ATP [cytosol] + H2O [cytosol] + Protoheme [periplasm] => ADP [cytosol] + H+ [cytosol] + Protoheme [cytosol] + phosphate [cytosol]

110. phosphate transport via ABC system, periplasmatic
   ATP [cytosol] + H2O [cytosol] + phosphate [periplasm] => ADP [cytosol] + H+ [cytosol] + 2 phosphate [cytosol]

111. PIt6b irreversible, periplasmatic
   H+ [periplasm] + phosphate [periplasm] => H+ [cytosol] + phosphate [cytosol]

112. PIt7ir, periplasmatic
   3 Sodium [periplasm] + phosphate [periplasm] => 3 Sodium [cytosol] + phosphate [cytosol]

113. hydrogenphosphate diffusion extracellular to periplasm
   phosphate [extracellular space] <=> phosphate [periplasm]

114. Diphosphate export via proton symport, periplasmatic
   H+ [cytosol] + Diphosphate [cytosol] => H+ [periplasm] + Diphosphate [periplasm]

115. Diphosphate diffusion extracellular to periplasm
   Diphosphate [extracellular space] <=> Diphosphate [periplasm]

116. Putrescine diffusion extracellular to periplasm
   Putrescine [extracellular space] <=> Putrescine [periplasm]

117. putrescine transport in via proton symport, periplasmatic
   H+ [periplasm] + Putrescine [periplasm] => H+ [cytosol] + Putrescine [cytosol]

118. beta-glucuronidase reaction product export R406, periplasmatic
   R406 [cytosol] => R406 [periplasm]

119. R406 diffusion extracellular to periplasm
   R406 [extracellular space] <=> R406 [periplasm]

120. R788 (Fostamatinib) diffusion extracellular to periplasm
   R788 (Fostamatinib) [extracellular space] <=> R788 (Fostamatinib) [periplasm]

121. R788 (Fostamatinib) transport in via proton symport, periplasmatic
   H+ [periplasm] + R788 (Fostamatinib) [periplasm] => H+ [cytosol] + R788 (Fostamatinib) [cytosol]

122. Raffinose diffusion extracellular to periplasm
   Raffinose [extracellular space] <=> Raffinose [periplasm]

123. raffinose transport via ABC system (import), periplasmatic
   ATP [cytosol] + H2O [cytosol] + Raffinose [periplasm] => ADP [cytosol] + H+ [cytosol] + phosphate [cytosol] + Raffinose [cytosol]

124. Riboflavin diffusion extracellular to periplasm
   Riboflavin [extracellular space] <=> Riboflavin [periplasm]

125. riboflavin transport in via proton symport reversible, periplasmatic
   H+ [periplasm] + Riboflavin [periplasm] <=> H+ [cytosol] + Riboflavin [cytosol]

126. L-Rhamnose diffusion extracellular to periplasm
   L-Rhamnose [extracellular space] <=> L-Rhamnose [periplasm]

127. L-rhamnose transport via proton symport, periplasmatic
   H+ [periplasm] + L-Rhamnose [periplasm] <=> H+ [cytosol] + L-Rhamnose [cytosol]

128. L-serine diffusion extracellular to periplasm
   L-serine [extracellular space] <=> L-serine [periplasm]

129. L-serine reversible transport via proton symport, periplasmatic
   H+ [periplasm] + L-serine [periplasm] <=> H+ [cytosol] + L-serine [cytosol]

130. Siroheme diffusion extracellular to periplasm
   Siroheme [extracellular space] <=> Siroheme [periplasm]

131. Siroheme transport via ABC system, periplasmatic
   ATP [cytosol] + H2O [cytosol] + Siroheme [periplasm] => ADP [cytosol] + H+ [cytosol] + phosphate [cytosol] + Siroheme [cytosol]

132. sulfate diffusion extracellular to periplasm
   sulfate [extracellular space] <=> sulfate [periplasm]

133. sulfate transport in via proton symport, periplasmatic
   H+ [periplasm] + sulfate [periplasm] <=> H+ [cytosol] + sulfate [cytosol]

134. Spermidine diffusion extracellular to periplasm
   Spermidine [extracellular space] <=> Spermidine [periplasm]

135. spermidine transport via ABC system, periplasmatic, EC 3.6.3.31
   ATP [cytosol] + H2O [cytosol] + Spermidine [periplasm] => ADP [cytosol] + H+ [cytosol] + phosphate [cytosol] + Spermidine [cytosol]

136. Sorivudine diffusion extracellular to periplasm
   Sorivudine [extracellular space] <=> Sorivudine [periplasm]

137. Sorivudine transport in via proton symport, periplasmatic
   H+ [periplasm] + Sorivudine [periplasm] => H+ [cytosol] + Sorivudine [cytosol]

138. Succinate diffusion extracellular to periplasm
   Succinate [extracellular space] <=> Succinate [periplasm]

139. succinate transport via proton symport, periplasmatic
   H+ [periplasm] + Succinate [periplasm] <=> H+ [cytosol] + Succinate [cytosol]

140. Taurine diffusion extracellular to periplasm
   Taurine [extracellular space] <=> Taurine [periplasm]

141. Taurocholate diffusion extracellular to periplasm
   taurocholate [extracellular space] <=> taurocholate [periplasm]

142. taurochenodeoxycholate diffusion extracellular to periplasm
   taurochenodeoxycholate [extracellular space] <=> taurochenodeoxycholate [periplasm]

143. L-threonine diffusion extracellular to periplasm
   L-threonine [extracellular space] <=> L-threonine [periplasm]

144. L-threonine reversible transport via proton symport, periplasmatic
   H+ [periplasm] + L-threonine [periplasm] <=> H+ [cytosol] + L-threonine [cytosol]

145. L-tryptophan diffusion extracellular to periplasm
   L-tryptophan [extracellular space] <=> L-tryptophan [periplasm]

146. L-tryptophan reversible transport via proton symport, periplasmatic
   H+ [periplasm] + L-tryptophan [periplasm] <=> H+ [cytosol] + L-tryptophan [cytosol]